Carbohydrate-active enzymes of one genome, by CAZy family (locus or protein name [GenBank protein]).
Glycoside Hydrolases (GH) in 51 proteins; GlycosylTransferases (GT) in 51 proteins; Polysaccharide Lyases (PL) in 1 proteins; Carbohydrate Esterases (CE) in 4 proteins; Carbohydrate-Binding Modules (CBM) in 6 proteins

GH1 (1): FY153_22720 [UXS27262.1]
GH2 (2): FY153_11490 [UXS25032.1]; FY153_05860 [UXS24008.1]
GH3 (1): FY153_06690 (NagZ) [UXS24158.1]
GH4 (2): FY153_23545 [UXS27419.1]; FY153_23570 [UXS27424.1]
GH8 (1): FY153_15910 [UXS26006.1]
GH10 (1): FY153_10410 [UXS24831.1]
GH13 (5): FY153_10065 [UXS24769.1]; FY153_01455 [UXS25574.1]; FY153_24825 [UXS27726.1]; FY153_26485 [UXS28043.1]; FY153_18920 (AmyA) [UXS26578.1]
GH16 (2): FY153_17265 [UXS26268.1]; FY153_20310 [UXS26819.1]
GH19 (2): FY153_00995 [UXS23093.1]; FY153_03245 [UXS23518.1]
GH20 (1): FY153_11595 [UXS25052.1]
GH23 (4): FY153_14865 [UXS25806.1]; FY153_09185 [UXS24609.1]; FY153_09160 [UXS24604.1]; FY153_03585 [UXS23581.1]
GH25 (2): FY153_13880 [UXS25477.1]; FY153_09200 [UXS24612.1]
GH26 (1): FY153_15935 [UXS26011.1]
GH28 (2): FY153_15065 [UXS25846.1]; FY153_23095 [UXS27333.1]
GH31 (1): FY153_15810 [UXS25987.1]
GH32 (1): FY153_03200 [UXS23511.1]
GH33 (1): FY153_18405 [UXS26481.1]
GH51 (1): FY153_14945 [UXS25822.1]
GH88 (1): FY153_18505 [UXS26498.1]
GH102 (1): FY153_12820 [UXS25285.1]
GH103 (4): FY153_09205 [UXS24613.1]; FY153_13225 [UXS25357.1]; FY153_11045 [UXS24952.1]; FY153_18120 [UXS26429.1]
GH105 (2): FY153_15060 [UXS25845.1]; FY153_23100 [UXS27334.1]
GH108 (1): FY153_06795 [UXS24179.1]
GH154 (2): FY153_14965 [UXS25826.1]; FY153_18525 [UXS26502.1]
GHnc (5): FY153_17205 [UXS26256.1]; FY153_10810 [UXS24907.1]; FY153_01345 [UXS23160.1]; FY153_24430 [UXS27662.1]; FY153_26620 [UXS28064.1]
GT1 (2): FY153_11565 [UXS25046.1]; FY153_11575 [UXS25048.1]
GT2 (14): FY153_15945 [UXS26013.1]; FY153_09685 [UXS24700.1]; FY153_10415 [UXS24832.1]; FY153_15920 (BcsA) [UXS26008.1]; FY153_10420 [UXS24833.1]; FY153_00570 [UXS23017.1]; FY153_20290 [UXS26815.1]; FY153_19895 [UXS26740.1]; FY153_20300 [UXS26817.1]; FY153_23215 [UXS27357.1]; FY153_20295 [UXS26816.1]; FY153_20335 [UXS26823.1]; FY153_20325 [UXS26821.1]; FY153_23255 [UXS27365.1]
GT4 (13): FY153_17185 [UXS26253.1]; FY153_04595 [UXS23770.1]; FY153_09515 [UXS24671.1]; FY153_15740 [UXS25974.1]; FY153_11530 [UXS25040.1]; FY153_10075 [UXS24771.1]; FY153_01765 [UXS23240.1]; FY153_17200 [UXS26255.1]; FY153_11570 [UXS25047.1]; FY153_17235 [UXS26262.1]; FY153_17245 [UXS26264.1]; FY153_23210 [UXS27356.1]; FY153_17240 [UXS26263.1]
GT4+GT4 (1): FY153_23245 [UXS27363.1]
GT5 (1): FY153_20415 (GlgA) [UXS26837.1]
GT19 (1): FY153_05345 (LpxB) [UXS23911.1]
GT21 (1): FY153_07770 [UXS25637.1]
GT25 (1): FY153_08940 [UXS25648.1]
GT26 (1): FY153_10430 [UXS25672.1]
GT28 (1): FY153_09095 (MurG) [UXS24592.1]
GT30 (1): FY153_01960 [UXS23276.1]
GT32 (1): FY153_02690 [UXS23411.1]
GT35 (1): FY153_20430 [UXS27576.1]
GT41 (1): FY153_19890 [UXS26739.1]
GT51 (5): FY153_12210 (MtgA) [UXS25682.1]; FY153_13285 [UXS25368.1]; FY153_05115 [UXS23867.1]; FY153_03135 [UXS23499.1]; FY153_17680 (PbpC) [UXS26348.1]
GT84+GH189+GH94 (1): FY153_12260 [UXS25179.1]
GT119 (1): FY153_09100 (FtsW) [UXS24593.1]
GT121 (1): FY153_00585 [UXS23020.1]
GTnc (3): FY153_01420 (fragment) [UXS23175.1]; FY153_02095 [UXS23300.1]; FY153_20305 [UXS26818.1]
PL33 (1): FY153_18490 [UXS27552.1]
CE4 (2): FY153_10225 (PuuE) [UXS25667.1]; FY153_10665 [UXS24880.1]
CE9 (1): FY153_11650 (NagA) [UXS25063.1]
CE11 (1): FY153_09050 [UXS24585.1]
CBM48+GH13 (2): FY153_20405 (GlgX) [UXS26835.1]; FY153_20425 (GlgB) [UXS26839.1]
CBM50 (3): FY153_12955 (LysM) [UXS25311.1]; FY153_03785 [UXS23620.1]; FY153_18075 [UXS26421.1]
CBM50+CBM50 (1): FY153_06645 [UXS24150.1]

This is Agrobacterium tumefaciens Tul004.